A KEGG organism pathway
Organism: Tepidanaerobacter acetatoxydans Re1 (Prokaryotes > Bacteria > Clostridia > Tepidanaerobacter)
Projected from a reference pathway through KEGG orthologs, so not all of it need apply to this organism.
Only part of this genome's gene assignments is listed here.

## Reactions
  D-Ornithine <=> 5-Amino-2-oxopentanoic acid. D-Ornithine + 2-Oxo acid <=> 5-Amino-2-oxopentanoic acid + D-Amino acid (R02459, EC 2.6.1.21). Catalysed by D-alanine transaminase: TepRe1_0693.
  D-Arginine <=> 5-Guanidino-2-oxopentanoate. D-Arginine + 2-Oxo acid <=> 5-Guanidino-2-oxopentanoate + D-Amino acid (R02924, EC 2.6.1.21). Catalysed by D-alanine transaminase: TepRe1_0693.
  L-Alanine <=> D-Alanine (R00401, EC 5.1.1.1). Catalysed by alanine racemase: TepRe1_0483.
  D-Alanine <=> Pyruvate. D-Alanine + 2-Oxoglutarate <=> Pyruvate + D-Glutamate (R01148, EC 2.6.1.21). Catalysed by D-alanine transaminase: TepRe1_0693.
  D-Alanine <=> Pyruvate. D-Amino acid + Pyruvate <=> 2-Oxo acid + D-Alanine (R01344, EC 2.6.1.21). Catalysed by D-alanine transaminase: TepRe1_0693.
  D-Glutamine => D-Glutamate. D-Glutamine + H2O <=> D-Glutamate + Ammonia (R01579, EC 3.5.1.2). Catalysed by glutaminase: TepRe1_2495.
  D-Glutamate => UDP-N-acetylmuramoyl-L-alanyl-D-glutamate. ATP + UDP-N-acetylmuramoyl-L-alanine + D-Glutamate <=> ADP + Orthophosphate + UDP-N-acetylmuramoyl-L-alanyl-D-glutamate (R02783, EC 6.3.2.9). Catalysed by UDP-N-acetylmuramoylalanine--D-glutamate ligase: TepRe1_1138.
  L-Glutamate <=> D-Glutamate (R00260, EC 5.1.1.3). Catalysed by glutamate racemase: TepRe1_2479.
  D-Phenylalanine <=> Phenylpyruvate. D-Phenylalanine + 2-Oxoglutarate <=> Phenylpyruvate + D-Glutamate (R01582, EC 2.6.1.21). Catalysed by D-alanine transaminase: TepRe1_0693.
  D-Lysine => 6-Amino-2-oxohexanoate. D-Lysine + 2-Oxo acid <=> 6-Amino-2-oxohexanoate + D-Amino acid (R02851, EC 2.6.1.21). Catalysed by D-alanine transaminase: TepRe1_0693.

This pathway is D-Amino acid metabolism - Tepidanaerobacter acetatoxydans Re1.
KEGG pathway tep00470
Class: Metabolism > Metabolism of other amino acids
